# Human immunodeficiency virus 1 infection - Phodopus roborovskii (desert hamster)
KEGG pathway prob05170
Organism: Phodopus roborovskii (desert hamster) (Eukaryotes > Animals > Mammals > Rodents)
Genes are placed on KEGG's reference pathway by orthology. The organism may not use every step.
Class: Human Diseases > Infectious disease: viral

Interactions and regulation (reference wiring, genes placed by orthology)
  Key: -> activation, -| inhibition, => induced expression, =| repressed expression, --- binding, -+- dissociation, ..> indirect effect, -/- lost interaction, ... state change.
  Fbxw11 group (Fbxw11, Btrc, Skp1, Cul1, Rbx1, 127221031 [SKP1], 127216131 [CUL1]) -| Cd4 (ubiquitination)
  Cxcr4 -> Gnai1 group (Gnai1, Gnai3, Gnai2, Gnao1); Gna11/127229038 [GNAQ]; Gnb1 group (Gnb1, Gnb2, Gnb3, Gnb4, Gnb5, Gng3, Gng4, Gngt1)
  Cxcr4 -> Tnf (indirect effect)
  Gnai1 group -> Pik3cd group (Pik3cd, Pik3ca, Pik3cb, Pik3r2, Pik3r1, Pik3r3)
  Pik3cd group -> Ptk2; Hras/Kras/Nras
  Pik3cd group -> Phosphatidylinositol-3,4,5-trisphosphate
  Phosphatidylinositol-3,4,5-trisphosphate -> Akt3/Akt1/Akt2
  Akt3/Akt1/Akt2 -| Bad (phosphorylation)
  Akt3/Akt1/Akt2 -> Mtor; Nfkb1/Rela (indirect effect)
  Mtor -> Rps6kb1/Rps6kb2 (phosphorylation)
  Nfkb1/Rela -> Fos/Jun (indirect effect)
  Ptk2 -> Ptk2b
  Ptk2b --- Pxn; Crk/Crkl
  Hras/Kras/Nras -> Raf1
  Raf1 -> Map2k1/Map2k2 (phosphorylation)
  Map2k1/Map2k2 -> Mapk1/Mapk3/127216731 [ERK] (phosphorylation)
  Gna11/127229038 [GNAQ] -> Plcg1/Plcg2
  Plcg1/Plcg2 -> D-myo-Inositol 1,4,5-trisphosphate; Diacylglycerol
  Diacylglycerol -> Prkca/Prkcb/Prkcg (indirect effect)
  D-myo-Inositol 1,4,5-trisphosphate -> Itpr1/Itpr2/Itpr3
  Tnf -> Tnfrsf1b
  Tnfrsf1b -| Bcl2l1 (indirect effect)
  Gnb1 group -> Rac1/Rac2/Rac3
  Rac1/Rac2/Rac3 -> Pak1 group (Pak1, Pak2, Pak3, Pak4, Pak5, Pak6)
  Pak1 group -> Limk1/Limk2
  Limk1/Limk2 -> Cfl1/Cfl2
  127234378 [CCR5] -> Gnai1 group; Gna11/127229038 [GNAQ]; Gnb1 group
  127234378 [CCR5] -> Tnf (indirect effect)
  Calcium cation -> Calml6 group (Calml6, Calm2, Calml5, Calm1, Calml4, Calm3, 127223580 [CALM], 127229809 [CALM]); Prkca/Prkcb/Prkcg
  Calml6 group --- Ppp3cb group (Ppp3cb, Ppp3ca, Ppp3cc, Ppp3r2, Ppp3r1)
  Ppp3cb group -> Nfatc1 group (Nfatc1, Nfatc3, Nfatc4, 127223216 [NFATC2], 127225333 [NFATC2]) (dephosphorylation)
  Tlr2 -> Myd88
  Myd88 -> the complex of Irak1 + Irak4
  the complex of Irak1 + Irak4 -> Traf6
  Traf6 -> the complex of Map3k7 + Tab1 + Tab2
  the complex of Map3k7 + Tab1 + Tab2 -> Chuk/Ikbkb/Ikbkg
  the complex of Map3k7 + Tab1 + Tab2 -> Mapk1/Mapk3/127216731 [ERK]; Mapk13 group (Mapk13, Mapk14, Mapk12, Mapk11, 127225455 [P38]); Mapk9/Mapk10/Mapk8 (indirect effect)
  Mapk13 group -> Fos/Jun
  Fos/Jun => Tnf
  Tlr4 -> Myd88
  Nfkb1/Rela => 127224801 [IFNA] group (127224801 [IFNA], 127224803 [IFNA], 127224841 [IFNA], 127224844 [IFNA], 127224845 [IFNA], 127224846 [IFNA], 127224847 [IFNA], 127224848 [IFNA], 127224849 [IFNA]); Ifnb1; Tnf
  Cgas -> Cyclic GMP-AMP
  Cyclic GMP-AMP -> Sting1
  Sting1 -> Tbk1
  Tbk1 -> Irf3 (phosphorylation)
  Irf3 => 127224801 [IFNA] group; Ifnb1; Apobec3b; Samhd1; Bst2
  Tnf -> Tnfrsf1a
  Tnfrsf1a -> the complex of Ripk1 + Tradd + Traf5; the complex of Fadd + Tradd
  the complex of Fadd + Tradd -> Casp8
  Casp8 -> Casp3; Bid
  Bid -> Bax; Bak1
  Bak1 -> 127222385 [CYC] group (127222385 [CYC], 127231040 [CYC], 127231460 [CYC], 127235691 [CYC])
  127222385 [CYC] group -> Casp9
  Casp9 -> Casp3
  Bax -> 127222385 [CYC] group
  the complex of Ripk1 + Tradd + Traf5 + Traf2 -> Chuk/Ikbkb/Ikbkg; Map2k3/Map2k6; Map2k7
  Map2k7 -> Mapk9/Mapk10/Mapk8 (phosphorylation)
  Mapk9/Mapk10/Mapk8 -> Fos/Jun
  Map2k3/Map2k6 -> Mapk13 group (phosphorylation)
  Faslg -> Fas
  Fas -> the complex of Fadd + Tradd
  Bad -| Bcl2
  Bcl2 -| Bax; Bak1
  the complex of Cul4b/Cul4a + Ddb1 + Dcaf1 -> Atm/Atr (indirect effect)
  Atm/Atr -> Chek1 (phosphorylation)
  Chek1 -> Wee2/Wee1 (phosphorylation)
  Chek1 -| Cdc25c (phosphorylation)
  Cdc25c -> Cdk1 (dephosphorylation)
  Wee2/Wee1 -| Cdk1 (phosphorylation)
  Cd247 group (Cd247, 127231638 [CD3E], 127231627 [CD3G], 127231639 [CD3D]) -| Faslg (indirect effect)
  the complex of Tap1/Tap2 + Tapbp --- the complex of Pdia3 + Calr/127225152 [CALR]
  the complex of Pdia3 + Calr/127225152 [CALR] --- 127224265 [MHC1] group (127224265 [MHC1], 127224353 [MHC1], 127224384 [MHC1], 127224388 [MHC1], 127224389 [MHC1], 127224404 [MHC1], 127224408 [MHC1], 127224412 [MHC1], 127224413 [MHC1], 127224416 [MHC1], 127224417 [MHC1], 127224419 [MHC1])
  127224265 [MHC1] group --- B2m
  127224265 [MHC1] group ... 127224265 [MHC1] group
  127224265 [MHC1] group --- Ap1b1 group (Ap1b1, Ap1g2, Ap1g1, Ap1m1, Ap1m2, Ap1s2, Ap1s1, Ap1s3, 127217120 [AP1S1_2])
  the complex of Elob + Cul5 + Eloc + Rnf7 -> Apobec3b (ubiquitination)

Genes
  Pik3cd (127213428): phosphatidylinositol 4,5-bisphosphate 3-kinase catalytic subunit delta isoform [K00922; EC 2.7.1.153]
  Pik3ca (127223328): phosphatidylinositol 4,5-bisphosphate 3-kinase catalytic subunit alpha isoform isoform X1 [K00922; EC 2.7.1.153]
  Pik3cb (127238024): phosphatidylinositol 4,5-bisphosphate 3-kinase catalytic subunit beta isoform [K00922; EC 2.7.1.153]
  Plcg1 (127224331): 1-phosphatidylinositol 4,5-bisphosphate phosphodiesterase gamma-1 [K01116; EC 3.1.4.11]
  Cdk1 (127224075): cyclin-dependent kinase 1 [K02087; EC 2.7.11.22, 2.7.11.23]
  Bad (127228773): bcl2-associated agonist of cell death isoform X1 [K02158]
  Bax (127213848): apoptosis regulator BAX isoform X1 [K02159]
  Bcl2 (127236284): apoptosis regulator Bcl-2 [K02161]
  Calml6 (127213474): calmodulin-like protein 6 [K02183]
  Calm2 (127214928): calmodulin-2 [K02183]
  127223580: calmodulin [K02183]
  127229809: calmodulin [K02183]
  Calml5 (127229810): calmodulin-like protein 5 [K02183]
  Calm1 (127231063): calmodulin-1 [K02183]
  Calml4 (127231862): calmodulin-like protein 4 [K02183]
  Calm3 (127238587): calmodulin-3 [K02183]
  Casp3 (127220536): caspase-3 [K02187; EC 3.4.22.56]
  Chek1 (127231512): serine/threonine-protein kinase Chk1 isoform X1 [K02216; EC 2.7.11.1]
  Fadd (127228595): FAS-associated death domain protein [K02373]
  Nfkb1 (127222971): nuclear factor NF-kappa-B p105 subunit isoform X1 [K02580]
  Pik3r2 (127217216): phosphatidylinositol 3-kinase regulatory subunit beta [K02649]
  Pik3r1 (127220972): phosphatidylinositol 3-kinase regulatory subunit alpha [K02649]
  Pik3r3 (127225197): phosphatidylinositol 3-kinase regulatory subunit gamma isoform X1 [K02649]
  Prkca (127218483): protein kinase C alpha type isoform X1 [K02677; EC 2.7.11.13]
  Hras (127228530): GTPase HRas [K02833]
  Ripk1 (127229356): receptor-interacting serine/threonine-protein kinase 1 [K02861; EC 2.7.11.1]
  Skp1 (127219311): S-phase kinase-associated protein 1 [K03094]
  127221031: S-phase kinase-associated protein 1 [K03094]
  Tnf (127224347): tumor necrosis factor [K03156]
  Tnfrsf1a (127213032): tumor necrosis factor receptor superfamily member 1A [K03158]
  Tradd (127234649): tumor necrosis factor receptor type 1-associated DEATH domain protein [K03171]
  Traf2 (127222603): TNF receptor-associated factor 2 isoform X1 [K03173; EC 2.3.2.27]
  Traf6 (127222196): TNF receptor-associated factor 6 [K03175; EC 2.3.2.27]
  Cul1 (127214339): cullin 1 [K03347]
  127216131: cullin 1 [K03347]
  Fbxw11 (127219444): F-box and WD-40 domain protein 1/11 [K03362]
  Btrc (127233234): F-box and WD-40 domain protein 1/11 [K03362]
  Rbx1 (127225828): E3 ubiquitin-protein ligase RBX1 [K03868; EC 2.3.2.32]
  Eloc (127231069): elongin-C [K03872]
  Elob (127219589): elongin-B [K03873]
  127234378: C-C chemokine receptor type 5 [K04180]
  Cxcr4 (127236416): C-X-C chemokine receptor type 4 isoform X1 [K04189]
  Ppp3cb (127214138): serine/threonine-protein phosphatase 2B catalytic subunit beta isoform isoform X1 [K04348; EC 3.1.3.16]
  Ppp3ca (127222969): protein phosphatase 3 catalytic subunit alpha isoform X1 [K04348; EC 3.1.3.16]
  Ppp3cc (127230207): serine/threonine-protein phosphatase 2B catalytic subunit gamma isoform isoform X1 [K04348; EC 3.1.3.16]
  Raf1 (127236205): RAF proto-oncogene serine/threonine-protein kinase isoform X1 [K04366; EC 2.7.11.1]
  Map2k1 (127231875): dual specificity mitogen-activated protein kinase kinase 1 isoform X1 [K04368; EC 2.7.12.2]
  Map2k2 (127216563): dual specificity mitogen-activated protein kinase kinase 2 [K04369; EC 2.7.12.2]
  127216731: mitogen-activated protein kinase 1 [K04371; EC 2.7.11.24]
  Mapk1 (127226948): mitogen-activated protein kinase 1 [K04371; EC 2.7.11.24]
  Mapk3 (127228340): mitogen-activated protein kinase 3 isoform X1 [K04371; EC 2.7.11.24]
  Fos (127230991): protein c-Fos [K04379]
  Faslg (127223236): tumor necrosis factor ligand superfamily member 6 [K04389]
  Fas (127233374): tumor necrosis factor receptor superfamily member 6 isoform X1 [K04390]
  Rac1 (127237270): ras-related C3 botulinum toxin substrate 1 isoform X1 [K04392]
  Casp8 (127226337): caspase-8 [K04398; EC 3.4.22.61]
  Casp9 (127213328): caspase-9 [K04399; EC 3.4.22.62]
  Tab1 (127225789): TGF-beta-activated kinase 1 and MAP3K7-binding protein 1 [K04403]
  Tab2 (127237647): TGF-beta-activated kinase 1 and MAP3K7-binding protein 2 [K04404]
  Pak1 (127227928): serine/threonine-protein kinase PAK 1 [K04409; EC 2.7.11.1]
  Pak2 (127227067): serine/threonine-protein kinase PAK 2 [K04410; EC 2.7.11.1]
  Map3k7 (127224461): mitogen-activated protein kinase kinase kinase 7 isoform X1 [K04427; EC 2.7.11.25]
  Map2k7 (127237193): dual specificity mitogen-activated protein kinase kinase 7 isoform X1 [K04431; EC 2.7.12.2]
  Map2k3 (127219179): dual specificity mitogen-activated protein kinase kinase 3 [K04432; EC 2.7.12.2]
  Map2k6 (127218712): dual specificity mitogen-activated protein kinase kinase 6 [K04433; EC 2.7.12.2]
  Crk (127218905): adapter molecule crk isoform X1 [K04438]
  Crkl (127226930): crk-like protein [K04438]
  Mapk9 (127219360): mitogen-activated protein kinase 9 isoform X1 [K04440; EC 2.7.11.24]
  Mapk10 (127232178): mitogen-activated protein kinase 10 isoform X1 [K04440; EC 2.7.11.24]
  Mapk8 (127235390): mitogen-activated protein kinase 8 isoform X1 [K04440; EC 2.7.11.24]
  Mapk13 (127224210): mitogen-activated protein kinase 13 [K04441; EC 2.7.11.24]
  Mapk14 (127224217): mitogen-activated protein kinase 14 isoform X1 [K04441; EC 2.7.11.24]
  127225455: mitogen-activated protein kinase 13-like [K04441; EC 2.7.11.24]
  Mapk12 (127225941): mitogen-activated protein kinase 12 isoform X1 [K04441; EC 2.7.11.24]
  Mapk11 (127225942): mitogen-activated protein kinase 11 [K04441; EC 2.7.11.24]
  Nfatc1 (127235061): nuclear factor of activated T-cells, cytoplasmic 1 isoform X1 [K04446]
  Jun (127224952): transcription factor Jun [K04448]
  Akt3 (127223664): RAC-gamma serine/threonine-protein kinase isoform X1 [K04456; EC 2.7.11.1]
  Akt1 (127231187): RAC-alpha serine/threonine-protein kinase [K04456; EC 2.7.11.1]
  Akt2 (127239025): RAC-beta serine/threonine-protein kinase [K04456; EC 2.7.11.1]
  Chuk (127233576): inhibitor of nuclear factor kappa-B kinase subunit alpha isoform X1 [K04467; EC 2.7.11.10]
  Gnao1 (127230018): guanine nucleotide-binding protein G(o) subunit alpha isoform X1 [K04534]
  Gnb1 (127213531): guanine nucleotide-binding protein G(I)/G(S)/G(T) subunit beta-1 [K04536]
  Gnb2 (127237177): guanine nucleotide-binding protein G(I)/G(S)/G(T) subunit beta-2 [K04537]
  Gnb4 (127223334): guanine nucleotide-binding protein subunit beta-4 [K04538]
  Gnb5 (127231981): guanine nucleotide-binding protein subunit beta-5 [K04539]
  Gng3 (127228816): guanine nucleotide-binding protein G(I)/G(S)/G(O) subunit gamma-3 [K04540]
  Gng4 (127229769): guanine nucleotide-binding protein G(I)/G(S)/G(O) subunit gamma-4 [K04541]
  Gngt1 (127216480): guanine nucleotide-binding protein G(T) subunit gamma-T1 [K04548]
  Bcl2l1 (127228545): Bcl-2-like 1 (apoptosis regulator Bcl-X) [K04570]
  Gnai1 (127214410): guanine nucleotide-binding protein G(i) subunit alpha-1 [K04630]
  Gnai3 (127216863): guanine nucleotide-binding protein G(i) subunit alpha-3 [K04630]
  Gnai2 (127236958): guanine nucleotide-binding protein G(i) subunit alpha-2 [K04630]
  127229038: guanine nucleotide-binding protein G(q) subunit alpha [K04634]
  Gna11 (127216566): guanine nucleotide-binding protein subunit alpha-11 [K04635]
  Rps6kb1 (127224001): ribosomal protein S6 kinase beta-1 isoform X1 [K04688; EC 2.7.11.1]
  Rps6kb2 (127228636): ribosomal protein S6 kinase beta-2 [K04688; EC 2.7.11.1]
  Bid (127236186): BH3-interacting domain death agonist [K04726]
  Atm (127231744): serine-protein kinase ATM [K04728; EC 2.7.11.1]
  Myd88 (127235106): myeloid differentiation primary response protein MyD88 [K04729]
  Irak1 (127217354): interleukin-1 receptor-associated kinase 1 isoform X1 [K04730; EC 2.7.11.1]
  Irak4 (127225991): interleukin-1 receptor-associated kinase 4 [K04733; EC 2.7.11.1]
  Nfkbia (127230598): NF-kappa-B inhibitor alpha [K04734]
  Rela (127228707): transcription factor p65 isoform X1 [K04735]
  Itpr1 (127236214): inositol 1,4,5-trisphosphate receptor type 1 isoform X1 [K04958]
  Itpr2 (127213143): inositol 1,4,5-trisphosphate receptor type 2 [K04959]
  Itpr3 (127224232): inositol 1,4,5-trisphosphate receptor type 3 isoform X1 [K04960]
  Tnfrsf1b (127213303): tumor necrosis factor receptor superfamily member 1B [K05141]
  Tbk1 (127215702): serine/threonine-protein kinase TBK1 [K05410; EC 2.7.11.10]
  Irf3 (127213691): interferon regulatory factor 3 isoform X1 [K05411]
  127224801: interferon alpha-9-like [K05414]
  127224803: interferon alpha-12-like [K05414]
  127224841: interferon alpha-12 [K05414]
  127224844: interferon alpha-12 [K05414]
  127224845: interferon alpha-13-like [K05414]
  127224846: interferon alpha-12-like [K05414]
  127224847: interferon alpha-12-like [K05414]
  127224848: interferon alpha-12-like [K05414]
  127224849: interferon alpha-12-like [K05414]
  Ifnb1 (127224840): interferon beta [K05415]
  Tap1 (127224278): antigen peptide transporter 1 isoform X1 [K05653; EC 7.4.2.14]
  Tap2 (127224282): antigen peptide transporter 2 [K05654; EC 7.4.2.14]
  Ptk2 (127235404): LOW QUALITY PROTEIN: focal adhesion kinase 1 [K05725; EC 2.7.10.2]
  Pak3 (127217131): serine/threonine-protein kinase PAK 3 [K05733; EC 2.7.11.1]
  Pak4 (127238823): LOW QUALITY PROTEIN: serine/threonine-protein kinase PAK 4 [K05734; EC 2.7.11.1]
  Pak6 (127221649): serine/threonine-protein kinase PAK 6 [K05735; EC 2.7.11.1]
  Pak5 (127221388): serine/threonine-protein kinase PAK 5 [K05736; EC 2.7.11.1]
  Limk1 (127236893): LIM domain kinase 1 isoform X1 [K05743; EC 2.7.11.1]
  Limk2 (127233784): LIM domain kinase 2 isoform X1 [K05744; EC 2.7.11.1]
  Pxn (127215974): paxillin [K05760]
  Cfl1 (127228703): cofilin-1 [K05765]
  Cfl2 (127230596): cofilin-2 [K05765]
  Plcg2 (127234658): 1-phosphatidylinositol 4,5-bisphosphate phosphodiesterase gamma-2 [K05859; EC 3.1.4.11]
  Cdc25c (127235110): M-phase inducer phosphatase 3 [K05867; EC 3.1.3.48]
  Ccnb1 (127220973): G2/mitotic-specific cyclin-B1 [K05868]
  Ptk2b (127230243): protein-tyrosine kinase 2-beta isoform X1 [K05871; EC 2.7.10.2]
  Ppp3r2 (127224691): calcineurin subunit B type 2 [K06268]
  Ppp3r1 (127233971): calcineurin subunit B type 1 [K06268]
  127231639: T-cell surface glycoprotein CD3 delta chain [K06450]
  127231638: T-cell surface glycoprotein CD3 epsilon chain [K06451]
  127231627: T-cell surface glycoprotein CD3 gamma chain [K06452]
  Cd247 (127223521): T-cell surface glycoprotein CD3 zeta chain isoform X1 [K06453]
  Cd4 (127213006): T-cell surface glycoprotein CD4 [K06454]
  Wee2 (127214313): wee1-like protein kinase 2 [K06632; EC 2.7.11.1]
  Wee1 (127228189): wee1-like protein kinase [K06632; EC 2.7.11.1]
  Atr (127238359): serine/threonine-protein kinase ATR isoform X1 [K06640; EC 2.7.11.1]
  Bst2 (127217232): bone marrow stromal cell antigen 2 [K06731]
  127224265: H-2 class I histocompatibility antigen, D-D alpha chain isoform X1 [K06751]
  127224353: H-2 class I histocompatibility antigen, D-D alpha chain isoform X1 [K06751]
  127224384: H-2 class I histocompatibility antigen, Q10 alpha chain isoform X1 [K06751]
  127224388: LOW QUALITY PROTEIN: H-2 class I histocompatibility antigen, Q10 alpha chain-like [K06751]
  127224389: patr class I histocompatibility antigen, B-2 alpha chain-like isoform X1 [K06751]
  127224404: H-2 class I histocompatibility antigen, D-37 alpha chain [K06751]
  127224408: popy Class I histocompatibility antigen, A-1 alpha chain [K06751]
  127224412: class I histocompatibility antigen, Gogo-B*0101 alpha chain [K06751]
  127224413: class I histocompatibility antigen, Gogo-A*0101 alpha chain [K06751]
  127224416: H-2 class I histocompatibility antigen, Q10 alpha chain-like [K06751]
  127224417: HLA class I histocompatibility antigen, alpha chain F-like [K06751]
  127224419: patr class I histocompatibility antigen, A-126 alpha chain [K06751]
  Mtor (127213510): serine/threonine-protein kinase mTOR [K07203; EC 2.7.11.1]
  Ikbkb (127220313): inhibitor of nuclear factor kappa-B kinase subunit beta isoform X1 [K07209; EC 2.7.11.10]
  Ikbkg (127217362): NF-kappa-B essential modulator isoform X1 [K07210]
  Gnb3 (127212957): guanine nucleotide-binding protein G(I)/G(S)/G(T) subunit beta-3 [K07825]
  Kras (127213087): GTPase KRas isoform X1 [K07827]
  Nras (127233129): GTPase NRas [K07828]
  Rac2 (127225755): ras-related C3 botulinum toxin substrate 2 [K07860]
  Rac3 (127220446): ras-related C3 botulinum toxin substrate 3 [K07861]
  B2m (127221547): beta-2-microglobulin [K08055]
  Pdia3 (127221562): protein disulfide-isomerase A3 [K08056; EC 5.3.4.1]
  127225152: calreticulin [K08057]
  Calr (127229901): calreticulin [K08057]
  Tapbp (127224258): TAP binding protein (tapasin) [K08058]
  127222385: cytochrome c, testis-specific [K08738]
  127231040: cytochrome c, somatic-like [K08738]
  127231460: cytochrome c, somatic-like [K08738]
  127235691: cytochrome c, somatic [K08738]
  Traf5 (127223954): TNF receptor-associated factor 5 [K09849]
  Tlr2 (127232768): toll-like receptor 2 [K10159]
  Tlr4 (127224882): toll-like receptor 4 [K10160]
  Cul4b (127217443): cullin 4 [K10609]
  Cul4a (127220267): cullin 4 [K10609]
  Ddb1 (127228856): DNA damage-binding protein 1 [K10610]
  Rnf7 (127238271): RING-box protein 2 [K10611]
  Cul5 (127231746): cullin 5 [K10612]
  Dcaf1 (127237138): DDB1- and CUL4-associated factor 1 isoform X1 [K11789; EC 2.7.11.1]
  Ap1g2 (127230394): AP-1 complex subunit gamma-1 [K12391]
  Ap1g1 (127234545): AP-1 complex subunit gamma-1 [K12391]
  Ap1b1 (127233777): AP-1 complex subunit beta-1 [K12392]
  Ap1m1 (127217260): AP-1 complex subunit mu [K12393]
  Ap1m2 (127231312): AP-1 complex subunit mu [K12393]
  127217120: AP-1 complex subunit sigma 1/2 [K12394]
  Ap1s2 (127217735): AP-1 complex subunit sigma 1/2 [K12394]
  Ap1s1 (127236978): AP-1 complex subunit sigma 1/2 [K12394]
  Ap1s3 (127226490): AP-1 complex subunit sigma-3 [K12395]
  Sting1 (127235167): stimulator of interferon genes protein [K12654]
  Bak1 (127224244): bcl-2 homologous antagonist/killer isoform X1 [K14021]
  127223216: nuclear factor of activated T-cells, cytoplasmic 2 [K17332]
  127225333: nuclear factor of activated T-cells, cytoplasmic 2 [K17332]
  Nfatc3 (127234503): nuclear factor of activated T-cells, cytoplasmic 3 isoform X1 [K17333]
  Nfatc4 (127230357): nuclear factor of activated T-cells, cytoplasmic 4 [K17334]
  Cgas (127217910): cyclic GMP-AMP synthase [K17834; EC 2.7.7.86]
  Apobec3b (127225795): C->U-editing enzyme APOBEC3 [K18750; EC 3.5.4.-]
  Prkcb (127228289): protein kinase C beta type [K19662; EC 2.7.11.13]
  Prkcg (127238613): protein kinase C gamma type [K19663; EC 2.7.11.13]
  Ccnb2 (127231944): G2/mitotic-specific cyclin-B2 [K21770]
  Ccnb3 (127217529): G2/mitotic-specific cyclin-B3 [K21771]
  Samhd1 (127224617): deoxynucleoside triphosphate triphosphohydrolase SAMHD1 [K22544; EC 3.1.5.-]
  Tapbpl (127212873): tapasin-related protein [K28445]
